Organism: Spirodela polyrhiza
Source: MapMan bin assignment (PLAZA 5.0)

Genes assigned to this bin (1):
- Spipo19G0014600

MapMan bin: Coenzyme metabolism > iron-sulfur cluster assembly machinery > mitochondrial ISC system > assembly phase > scaffold protein (ISU)
Identifier: 7.11.2.1.2
Parent bin: Coenzyme metabolism > iron-sulfur cluster assembly machinery > mitochondrial ISC system > assembly phase
